# Protein biosynthesis > translation initiation > Pre-Initiation Complex (PIC) module > eIF3 mRNA-to-PIC binding complex > component eIF3l

Organism: Marchantia polymorpha
Source: MapMan bin assignment (MapMan store resource 538)

Genes assigned to this bin (2):
- mapoly0007s0280
- mapoly0008s0020

Identifier: 17.3.1.3.12
Parent bin: Protein biosynthesis > translation initiation > Pre-Initiation Complex (PIC) module > eIF3 mRNA-to-PIC binding complex
